Organism: Dioscorea dumetorum
Source: MapMan bin assignment (PLAZA 5.0)

Mannan synthase activities (25):
DDU888G0019 DDU002G0020 DDU521G0385 DDU689G0377 DDU344G0008 DDU550G0478 DDU049G0363 DDU535G0012 DDU612G0009 DDU274G0250 DDU739G0528 DDU274G0172 DDU550G0842 DDU496G0023 DDU613G0206 DDU344G0013 DDU550G0814 DDU734G0008 DDU311G0016 DDU241G0013 DDU217G0009 DDU272G0308 DDU123G0027 DDU049G0513 DDU240G0003

Mannan accessory protein (1):
DDU506G0346

Galactoglucomannan galactosyltransferase (2):
DDU801G0207, DDU801G0373

MapMan bin: Cell wall organisation > hemicellulose > heteromannan > biosynthesis
Identifier: 21.2.3.1
Parent bin: Cell wall organisation > hemicellulose > heteromannan
Child terms with annotated genes: Cell wall organisation > hemicellulose > heteromannan > biosynthesis > mannan synthase activities (25); Cell wall organisation > hemicellulose > heteromannan > biosynthesis > mannan biosynthesis accessory protein (1); Cell wall organisation > hemicellulose > heteromannan > biosynthesis > galactoglucomannan galactosyltransferase (MUCI10) (2)
